Xylan degradation in Streptomonospora litoralis

Class: Glycan degradation. Proteins placed by automatic annotation (unreviewed entries).

Other members. Genes: xynBS9 (EKD16_09115, A0A4P6Q4H2)
